One subsystem of 1917870.4 (emmamglass/ProbioticsAndWomensHealth), a genome-scale metabolic model of Clostridium pacaense: 8 reactions and 8 genes.
The model file names no subsystems; reactions are grouped by the subsystem or pathway that their identifiers have in BiGG, VMH, KEGG or MetaCyc, so a group may be only a fragment of its pathway.
The model names genes by KEGG entries, such as ehl:EHLA_0222. These are probably homologs, not this organism's own genes.

1. Phosphatidylglycerol:Membrane-Derived-Oligosaccharide-D-Glucose Glycerophosphotransferase, EC 2.7.8.20
   Phosphatidylglycerol + Diglucosyl-diacylglycerol ⇌ Glycerophosphoglycoglycerolipid + 1,2-Diacyl-sn-glycerol  (cytosol)
   Genes: ehl:EHLA_0222

2. Diacylglycerol Acylhydrolase, EC 3.1.1.3, 3.1.1.79
   H2O + 1,2-Diacyl-sn-glycerol ⇌ Glyceride + Carboxylic acid + H+  (cytosol)
   Genes: cbol:CGC65_05430

3. ATP:1,2-diacylglycerol 3-phosphotransferase, EC 2.7.1.107
   ATP + 1,2-Diacyl-sn-glycerol ⇌ 1,2-diacyl-sn-glycerol 3-phosphate + ADP + H+  (cytosol)
   Genes: bon:A361_22595

4. Acyl-Coa:1,2-Diacyl-Sn-Glycerol O-Acyltransferase, EC 2.3.1.20
   CoA + Triglyceride ⇌ Acyl-CoA + 1,2-Diacyl-sn-glycerol  (cytosol)
   Genes: scb:SCAB_78951

5. Digalactosyl-diacylglycerol galactohydrolase, EC 3.2.1.22
   2,3-Di-O-acyl-1-O-(6-O-alpha-D-galactosyl-beta-D-galactosyl)-D- glycerol + H2O ⇌ MGDG + alpha-D-Galactose  (cytosol)
   Genes: acac:EYQ97_10470

6. ATP:glycerol 3-phosphotransferase, EC 2.7.1.30
   ATP + Glycerol ⇌ ADP + H+ + Glycerol-3-phosphate  (cytosol)
   Genes: lacy:A4V08_04290 or loki:Lokiarch_47540

7. Triacylglycerol acylhydrolase, EC 3.1.1.3
   Triglyceride + H2O ⇌ 1,2-Diacyl-sn-glycerol + H+ + Fatty acid  (cytosol)
   Genes: cbol:CGC65_05430

8. D-Glyceraldehyde:Nad+ Oxidoreductase, EC 1.2.1.3
   H2O + NAD + D-Glyceraldehyde → NADH + 2 H+ + Glycerate  (cytosol)
   Genes: csh:Closa_1722

Genes: ehl:EHLA_0222, acac:EYQ97_10470, lacy:A4V08_04290, loki:Lokiarch_47540, cbol:CGC65_05430, bon:A361_22595, scb:SCAB_78951, csh:Closa_1722

Subsystem: Glycerolipid metabolism